Lipoprotein biosynthesis (N-acyl transfer) in Phreatobacter oligotrophus

Class: Protein modification. Proteins placed by automatic annotation (unreviewed entries).

Member: apolipoprotein N-acyltransferase (EC 2.3.1.269). Genes: lnt (C8P69_102230, A0A2T4ZG26)
  N-terminal S-1,2-diacyl-sn-glyceryl-L-cysteinyl-[lipoprotein] + a glycerophospholipid = N-acyl-S-1,2-diacyl-sn-glyceryl-L-cysteinyl-[lipoprotein] + a 2-acyl-sn-glycero-3-phospholipid + H(+) [RHEA:48228]
